Organism: Aquilegia oxysepala
Source: MapMan bin assignment (PLAZA 5.0)

Genes assigned to this bin (7):
Aqoxy2G02294, Aqoxy1G00136, Aqoxy5G01731, Aqoxy3G01100, Aqoxy5G02273, Aqoxy2G04105, Aqoxy1G00142

MapMan bin: Protein homeostasis > ubiquitin-proteasome system > ubiquitin-fold protein conjugation > ubiquitin conjugation (ubiquitylation) > ubiquitin-ligase E3 activities > RBR-type E3 ligase activities > E3 ubiquitin ligase (RBR-Ariadne)
Identifier: 19.2.2.1.4.4.1
Parent bin: Protein homeostasis > ubiquitin-proteasome system > ubiquitin-fold protein conjugation > ubiquitin conjugation (ubiquitylation) > ubiquitin-ligase E3 activities > RBR-type E3 ligase activities
